L-isoleucine biosynthesis in Liquorilactobacillus uvarum DSM 19971

Class: Amino-acid biosynthesis. Proteins placed by automatic annotation (unreviewed entries).

Sub-pathway: 2-oxobutanoate from L-threonine
Step 1 of 1: threonine ammonia-lyase (EC 4.3.1.19). Genes: ilvA (FD20_GL000362, A0A0R1PYY0)
  L-threonine = 2-oxobutanoate + NH4(+) [RHEA:22108]

Sub-pathway: L-isoleucine from 2-oxobutanoate
Step 1 of 4: acetolactate synthase (EC 2.2.1.6). Genes: FD20_GL000365 (A0A0R1PYE2)
  2 pyruvate + H(+) = (2S)-2-acetolactate + CO2 [RHEA:25249]
Step 2 of 4: ketol-acid reductoisomerase (NADP(+)) (EC 1.1.1.86); ketol-acid reductoisomerase [NAD(P)(+)] (EC 1.1.1.383). Genes: ilvC (FD20_GL000363, A0A0R1PY91)
  (2R)-2,3-dihydroxy-3-methylbutanoate + NADP(+) = (2S)-2-acetolactate + NADPH + H(+) [RHEA:22068]
  (2R,3R)-2,3-dihydroxy-3-methylpentanoate + NADP(+) = (S)-2-ethyl-2-hydroxy-3-oxobutanoate + NADPH + H(+) [RHEA:13493]
Step 3 of 4: dihydroxy-acid dehydratase (EC 4.2.1.9). Genes: ilvD (FD20_GL000359, A0A0R1Q896)
  (2R)-2,3-dihydroxy-3-methylbutanoate = 3-methyl-2-oxobutanoate + H2O [RHEA:24809]
  (2R,3R)-2,3-dihydroxy-3-methylpentanoate = (S)-3-methyl-2-oxopentanoate + H2O [RHEA:27694]
Step 4 of 4: branched-chain-amino-acid transaminase (EC 2.6.1.42). Genes: FD20_GL001901 (A0A0R1Q1F7)
  L-isoleucine + 2-oxoglutarate = (S)-3-methyl-2-oxopentanoate + L-glutamate [RHEA:24801]
  L-valine + 2-oxoglutarate = 3-methyl-2-oxobutanoate + L-glutamate [RHEA:24813]
  L-leucine + 2-oxoglutarate = 4-methyl-2-oxopentanoate + L-glutamate [RHEA:18321]
